Malonyl-CoA biosynthesis in Aspergillus vadensis CBS 113365

Class: Lipid metabolism. Proteins placed by automatic annotation (unreviewed entries).

Sub-pathway: malonyl-CoA from acetyl-CoA
Step 1 of 1: biotin carboxylase (EC 6.3.4.14); acetyl-CoA carboxylase (EC 6.4.1.2). Genes: BO88DRAFT_335542 (A0A319BZE6)
  N(6)-biotinyl-L-lysyl-[protein] + hydrogencarbonate + ATP = N(6)-carboxybiotinyl-L-lysyl-[protein] + ADP + phosphate + H(+) [RHEA:13501]
  hydrogencarbonate + acetyl-CoA + ATP = malonyl-CoA + ADP + phosphate + H(+) [RHEA:11308]
